Pathway: Aminoacyl-tRNA biosynthesis - Trichoplusia ni (cabbage looper)
KEGG pathway tnl00970
Organism: Trichoplusia ni (cabbage looper) (Eukaryotes > Animals > Insects > Lepidoptera)
Genes are placed on KEGG's reference pathway by orthology. The organism may not use every step.
Class: Genetic Information Processing > Translation

## Reactions
* L-Asparaginyl-tRNA(Asn) => L-Aspartyl-tRNA(Asn). L-Asparaginyl-tRNA(Asn) + L-Glutamate + Orthophosphate + ADP <=> L-Aspartyl-tRNA(Asn) + L-Glutamine + ATP + H2O (R04212, EC 6.3.5.6). Catalysed by aspartyl-tRNA(Asn)/glutamyl-tRNA(Gln) amidotransferase subunit A: GatA (113495005), 113506250; aspartyl-tRNA(Asn)/glutamyl-tRNA(Gln) amidotransferase subunit B: GatB (113495363); aspartyl-tRNA(Asn)/glutamyl-tRNA(Gln) amidotransferase subunit C: GatC (113492165).
* Glutaminyl-tRNA => L-Glutamyl-tRNA(Gln). Glutaminyl-tRNA + L-Glutamate + Orthophosphate + ADP <=> L-Glutamyl-tRNA(Gln) + L-Glutamine + ATP + H2O (R03905, EC 6.3.5.7). Catalysed by aspartyl-tRNA(Asn)/glutamyl-tRNA(Gln) amidotransferase subunit A: GatA, 113506250; aspartyl-tRNA(Asn)/glutamyl-tRNA(Gln) amidotransferase subunit B: GatB; aspartyl-tRNA(Asn)/glutamyl-tRNA(Gln) amidotransferase subunit C: GatC.
* L-Proline => L-Prolyl-tRNA(Pro). ATP + L-Proline + tRNA(Pro) <=> AMP + Diphosphate + L-Prolyl-tRNA(Pro) (R03661, EC 6.1.1.15). Catalysed by bifunctional glutamyl/prolyl-tRNA synthetase: GluProRS (113498448).
* L-Glutamate => L-Glutamyl-tRNA(Glu). tRNA(Glu) + L-Glutamate + ATP <=> L-Glutamyl-tRNA(Glu) + Diphosphate + AMP (R05578, EC 6.1.1.17). Catalysed by glutamyl-tRNA synthetase: GluRS-m (113492965); bifunctional glutamyl/prolyl-tRNA synthetase: GluProRS.

## Other genes on the map
* trnA-TGC (44149101): tRNA-Ala [K14218]
* trnR-TCG (44149123): tRNA-Arg [K14219]
* trnN-GTT (44149104): tRNA-Asn [K14220]
* trnD-GTC (44149114): tRNA-Asp [K14221]
* trnC-GCA (44149126): tRNA-Cys [K14222]
* trnQ-TTG (44149100): tRNA-Gln [K14223]
* trnE-TTC (44149096): tRNA-Glu [K14224]
* trnG-TCC (44149120): tRNA-Gly [K14225]
* trnI-GAT (44149108): tRNA-Ile [K14227]
* trnL-TAG (44149109): tRNA-Leu [K14228]
* trnL-TAA (44149115): tRNA-Leu [K14228]
* trnK-CTT (44149117): tRNA-Lys [K14229]
* trnM-CAT (44149122): tRNA-Met [K14230]
* trnF-GAA (44149113): tRNA-Phe [K14231]
* trnP-TGG (44149116): tRNA-Pro [K14232]
* trnS-GCT (44149110): tRNA-Ser [K14233]
* trnS-TGA (44149118): tRNA-Ser [K14233]
* trnT-TGT (44149105): tRNA-Thr [K14234]
* trnW-TCA (44149107): tRNA-Trp [K14235]
* trnY-GTA (44149124): tRNA-Tyr [K14236]
* trnV-TAC (44149098): tRNA-Val [K14237]
